Pentose and glucuronate interconversions in unclassified Veillonella (metagenomic species pangenome msp_1294)
Subsystem of Gut microbiome atlas model msp_1294, a genome-scale metabolic model of unclassified Veillonella (metagenomic species pangenome msp_1294). It holds 9 reactions.
The model file names no subsystems; reactions are grouped by the subsystem or pathway that their identifiers have in BiGG, VMH, KEGG or MetaCyc, so a group may be only a fragment of its pathway.

1. 2,5-dioxopentanoate:NADP+ 5-oxidoreductase (rxn00196), EC 1.2.1.26
   H2O + NADP + 2,5-Dioxopentanoate -> NADPH + 2-Oxoglutarate + 2 H+  (cytosol)

2. UDPglucose:NAD+ oxidoreductase (rxn00211), EC 1.1.1.22
   H2O + 2 NAD + UDP-glucose -> 2 NADH + 3 H+ + UDPglucuronate  (cytosol)

3. D-Altronate hydro-lyase (rxn01122), EC 4.2.1.7
   D-Altronate -> H2O + 2-keto-3-deoxygluconate  (cytosol)

4. L-Xylulose 1-phosphate lactaldehyde-lyase (rxn01308), EC 4.1.2.19
   L-Xylulose 1-phosphate -> Glycerone-phosphate + Glycolaldehyde  (cytosol)

5. D-Galacturonate ketol-isomerase (rxn01457), EC 5.3.1.12
   D-Galacturonate <-> D-Tagaturonate  (cytosol)

6. D-Altronate:NAD+ 3-oxidoreductase (rxn01857), EC 1.1.1.58
   NAD + D-Altronate <-> NADH + H+ + D-Tagaturonate  (cytosol)

7. L-ribulose-5-phosphate 4-epimerase (rxn04082), EC 5.1.3.4
   L-ribulose-5-phosphate <-> D-Xylulose5-phosphate  (cytosol)

8. beta-D-Glucuronoside glucuronosohydrolase (rxn06005), EC 3.2.1.31
   H2O + Glucuronide -> Alcohol + Glucuronate  (cytosol)

9. D-Glucuronate ketol-isomerase (rxn01080), EC 5.3.1.12
   Glucuronate <-> D-Fructuronate  (cytosol)